Pathway: Ribosome biogenesis in eukaryotes - Trifolium pratense (red clover) (part 1 of 2)
KEGG pathway tpra03008
Organism: Trifolium pratense (red clover) (Eukaryotes > Plants > Eudicots > Pea family)
The steps and any description are KEGG's general ones. This genome's genes are matched to them by orthology.
Class: Genetic Information Processing > Translation

Genes
* 123884386: ribonucleases P/MRP protein subunit POP1-like isoform X1 [K01164; EC 3.1.26.5]
* 123921490: ribonucleases P/MRP protein subunit POP1-like [K01164; EC 3.1.26.5]
* 123882601: small subunit 18S ribosomal RNA [K01979]
* 123882602: small subunit 18S ribosomal RNA [K01979]
* 123882603: small subunit 18S ribosomal RNA [K01979]
* 123887852: small subunit 18S ribosomal RNA [K01979]
* 123887854: small subunit 18S ribosomal RNA [K01979]
* 123887855: small subunit 18S ribosomal RNA [K01979]
* 123887856: small subunit 18S ribosomal RNA [K01979]
* 123887858: small subunit 18S ribosomal RNA [K01979]
* 123887859: small subunit 18S ribosomal RNA [K01979]
* 123887860: small subunit 18S ribosomal RNA [K01979]
* 123887861: small subunit 18S ribosomal RNA [K01979]
* 123887862: small subunit 18S ribosomal RNA [K01979]
* 123887863: small subunit 18S ribosomal RNA [K01979]
* 123887864: small subunit 18S ribosomal RNA [K01979]
* 123887866: small subunit 18S ribosomal RNA [K01979]
* 123887867: small subunit 18S ribosomal RNA [K01979]
* 123887868: small subunit 18S ribosomal RNA [K01979]
* 123887869: small subunit 18S ribosomal RNA [K01979]
* 123887870: small subunit 18S ribosomal RNA [K01979]
* 123887871: small subunit 18S ribosomal RNA [K01979]
* 123887872: small subunit 18S ribosomal RNA [K01979]
* 123887873: small subunit 18S ribosomal RNA [K01979]
* 123887874: small subunit 18S ribosomal RNA [K01979]
* 123900434: small subunit 18S ribosomal RNA [K01979]
* 123900435: small subunit 18S ribosomal RNA [K01979]
* 123900436: small subunit 18S ribosomal RNA [K01979]
* 123900437: small subunit 18S ribosomal RNA [K01979]
* 123900438: small subunit 18S ribosomal RNA [K01979]
* 123900439: small subunit 18S ribosomal RNA [K01979]
* 123900451: small subunit 18S ribosomal RNA [K01979]
* 123900452: small subunit 18S ribosomal RNA [K01979]
* 123900453: small subunit 18S ribosomal RNA [K01979]
* 123900454: small subunit 18S ribosomal RNA [K01979]
* 123900455: small subunit 18S ribosomal RNA [K01979]
* 123900467: small subunit 18S ribosomal RNA [K01979]
* 123900468: small subunit 18S ribosomal RNA [K01979]
* 123900469: small subunit 18S ribosomal RNA [K01979]
* 123900470: small subunit 18S ribosomal RNA [K01979]
* 123900471: small subunit 18S ribosomal RNA [K01979]
* 123900483: small subunit 18S ribosomal RNA [K01979]
* 123900484: small subunit 18S ribosomal RNA [K01979]
* 123900485: small subunit 18S ribosomal RNA [K01979]
* 123900486: small subunit 18S ribosomal RNA [K01979]
* 123900487: small subunit 18S ribosomal RNA [K01979]
* 123900499: small subunit 18S ribosomal RNA [K01979]
* 123900500: small subunit 18S ribosomal RNA [K01979]
* 123900501: small subunit 18S ribosomal RNA [K01979]
* 123900502: small subunit 18S ribosomal RNA [K01979]
* 123900511: small subunit 18S ribosomal RNA [K01979]
* 123900513: small subunit 18S ribosomal RNA [K01979]
* 123900514: small subunit 18S ribosomal RNA [K01979]
* 123900515: small subunit 18S ribosomal RNA [K01979]
* 123900516: small subunit 18S ribosomal RNA [K01979]
* 123900517: small subunit 18S ribosomal RNA [K01979]
* 123900529: small subunit 18S ribosomal RNA [K01979]
* 123900530: small subunit 18S ribosomal RNA [K01979]
* 123900531: small subunit 18S ribosomal RNA [K01979]
* 123900532: small subunit 18S ribosomal RNA [K01979]
* 123900533: small subunit 18S ribosomal RNA [K01979]
* 123900544: small subunit 18S ribosomal RNA [K01979]
* 123900545: small subunit 18S ribosomal RNA [K01979]
* 123900546: small subunit 18S ribosomal RNA [K01979]
* 123900554: small subunit 18S ribosomal RNA [K01979]
* 123900556: small subunit 18S ribosomal RNA [K01979]
* 123900557: small subunit 18S ribosomal RNA [K01979]
* 123900558: small subunit 18S ribosomal RNA [K01979]
* 123900560: small subunit 18S ribosomal RNA [K01979]
* 123900561: small subunit 18S ribosomal RNA [K01979]
* 123900572: small subunit 18S ribosomal RNA [K01979]
* 123900573: small subunit 18S ribosomal RNA [K01979]
* 123900574: small subunit 18S ribosomal RNA [K01979]
* 123900576: small subunit 18S ribosomal RNA [K01979]
* 123900587: small subunit 18S ribosomal RNA [K01979]
* 123900588: small subunit 18S ribosomal RNA [K01979]
* 123900589: small subunit 18S ribosomal RNA [K01979]
* 123900590: small subunit 18S ribosomal RNA [K01979]
* 123900592: small subunit 18S ribosomal RNA [K01979]
* 123900607: small subunit 18S ribosomal RNA [K01979]
* 123900608: small subunit 18S ribosomal RNA [K01979]
* 123900609: small subunit 18S ribosomal RNA [K01979]
* 123900618: small subunit 18S ribosomal RNA [K01979]
* 123900621: small subunit 18S ribosomal RNA [K01979]
* 123900622: small subunit 18S ribosomal RNA [K01979]
* 123900623: small subunit 18S ribosomal RNA [K01979]
* 123900632: small subunit 18S ribosomal RNA [K01979]
* 123900634: small subunit 18S ribosomal RNA [K01979]
* 123900636: small subunit 18S ribosomal RNA [K01979]
* 123900637: small subunit 18S ribosomal RNA [K01979]
* 123900645: small subunit 18S ribosomal RNA [K01979]
* 123900647: small subunit 18S ribosomal RNA [K01979]
* 123900648: small subunit 18S ribosomal RNA [K01979]
* 123900649: small subunit 18S ribosomal RNA [K01979]
* 123900659: small subunit 18S ribosomal RNA [K01979]
* 123900661: small subunit 18S ribosomal RNA [K01979]
* 123900662: small subunit 18S ribosomal RNA [K01979]
* 123900663: small subunit 18S ribosomal RNA [K01979]
* 123900672: small subunit 18S ribosomal RNA [K01979]
* 123900674: small subunit 18S ribosomal RNA [K01979]
* 123900675: small subunit 18S ribosomal RNA [K01979]
* 123900676: small subunit 18S ribosomal RNA [K01979]
* 123900677: small subunit 18S ribosomal RNA [K01979]
* 123900678: small subunit 18S ribosomal RNA [K01979]
* 123900689: small subunit 18S ribosomal RNA [K01979]
* 123900690: small subunit 18S ribosomal RNA [K01979]
* 123900691: small subunit 18S ribosomal RNA [K01979]
* 123900692: small subunit 18S ribosomal RNA [K01979]
* 123900693: small subunit 18S ribosomal RNA [K01979]
* 123900704: small subunit 18S ribosomal RNA [K01979]
* 123900705: small subunit 18S ribosomal RNA [K01979]
* 123900706: small subunit 18S ribosomal RNA [K01979]
* 123900714: small subunit 18S ribosomal RNA [K01979]
* 123900717: small subunit 18S ribosomal RNA [K01979]
* 123900718: small subunit 18S ribosomal RNA [K01979]
* 123900719: small subunit 18S ribosomal RNA [K01979]
* 123900720: small subunit 18S ribosomal RNA [K01979]
* 123900721: small subunit 18S ribosomal RNA [K01979]
* 123900732: small subunit 18S ribosomal RNA [K01979]
* 123900733: small subunit 18S ribosomal RNA [K01979]
* 123900734: small subunit 18S ribosomal RNA [K01979]
* 123900735: small subunit 18S ribosomal RNA [K01979]
* 123900745: small subunit 18S ribosomal RNA [K01979]
* 123900747: small subunit 18S ribosomal RNA [K01979]
* 123900753: small subunit 18S ribosomal RNA [K01979]
* 123900754: small subunit 18S ribosomal RNA [K01979]
* 123900756: small subunit 18S ribosomal RNA [K01979]
* 123900757: small subunit 18S ribosomal RNA [K01979]
* 123900758: small subunit 18S ribosomal RNA [K01979]
* 123900767: small subunit 18S ribosomal RNA [K01979]
* 123900769: small subunit 18S ribosomal RNA [K01979]
* 123900770: small subunit 18S ribosomal RNA [K01979]
* 123900771: small subunit 18S ribosomal RNA [K01979]
* 123900779: small subunit 18S ribosomal RNA [K01979]
* 123900781: small subunit 18S ribosomal RNA [K01979]
* 123900782: small subunit 18S ribosomal RNA [K01979]
* 123900783: small subunit 18S ribosomal RNA [K01979]
* 123900791: small subunit 18S ribosomal RNA [K01979]
* 123900794: small subunit 18S ribosomal RNA [K01979]
* 123900795: small subunit 18S ribosomal RNA [K01979]
* 123900796: small subunit 18S ribosomal RNA [K01979]
* 123900804: small subunit 18S ribosomal RNA [K01979]
* 123900806: small subunit 18S ribosomal RNA [K01979]
* 123900807: small subunit 18S ribosomal RNA [K01979]
* 123900808: small subunit 18S ribosomal RNA [K01979]
* 123900816: small subunit 18S ribosomal RNA [K01979]
* 123900819: small subunit 18S ribosomal RNA [K01979]
* 123900820: small subunit 18S ribosomal RNA [K01979]
* 123900821: small subunit 18S ribosomal RNA [K01979]
* 123900822: small subunit 18S ribosomal RNA [K01979]
* 123900823: small subunit 18S ribosomal RNA [K01979]
* 123900834: small subunit 18S ribosomal RNA [K01979]
* 123900835: small subunit 18S ribosomal RNA [K01979]
* 123900836: small subunit 18S ribosomal RNA [K01979]
* 123900843: small subunit 18S ribosomal RNA [K01979]
* 123900845: small subunit 18S ribosomal RNA [K01979]
* 123900846: small subunit 18S ribosomal RNA [K01979]
* 123900847: small subunit 18S ribosomal RNA [K01979]
* 123900857: small subunit 18S ribosomal RNA [K01979]
* 123900859: small subunit 18S ribosomal RNA [K01979]
* 123900860: small subunit 18S ribosomal RNA [K01979]
* 123900861: small subunit 18S ribosomal RNA [K01979]
* 123900870: small subunit 18S ribosomal RNA [K01979]
* 123900872: small subunit 18S ribosomal RNA [K01979]
* 123900873: small subunit 18S ribosomal RNA [K01979]
* 123900883: small subunit 18S ribosomal RNA [K01979]
* 123900885: small subunit 18S ribosomal RNA [K01979]
* 123900886: small subunit 18S ribosomal RNA [K01979]
* 123900887: small subunit 18S ribosomal RNA [K01979]
* 123900895: small subunit 18S ribosomal RNA [K01979]
* 123900898: small subunit 18S ribosomal RNA [K01979]
* 123900899: small subunit 18S ribosomal RNA [K01979]
* 123900900: small subunit 18S ribosomal RNA [K01979]
* 123900910: small subunit 18S ribosomal RNA [K01979]
* 123900912: small subunit 18S ribosomal RNA [K01979]
* 123900913: small subunit 18S ribosomal RNA [K01979]
* 123900914: small subunit 18S ribosomal RNA [K01979]
* 123900915: small subunit 18S ribosomal RNA [K01979]
* 123900916: small subunit 18S ribosomal RNA [K01979]
* 123900928: small subunit 18S ribosomal RNA [K01979]
* 123900929: small subunit 18S ribosomal RNA [K01979]
* 123900930: small subunit 18S ribosomal RNA [K01979]
* 123900938: small subunit 18S ribosomal RNA [K01979]
* 123900941: small subunit 18S ribosomal RNA [K01979]
* 123900942: small subunit 18S ribosomal RNA [K01979]
* 123900943: small subunit 18S ribosomal RNA [K01979]
* 123900951: small subunit 18S ribosomal RNA [K01979]
* 123900957: small subunit 18S ribosomal RNA [K01979]
* 123900985: small subunit 18S ribosomal RNA [K01979]
* 123900987: small subunit 18S ribosomal RNA [K01979]
* 123900988: small subunit 18S ribosomal RNA [K01979]
* 123900989: small subunit 18S ribosomal RNA [K01979]
* 123900990: small subunit 18S ribosomal RNA [K01979]
* 123900991: small subunit 18S ribosomal RNA [K01979]
* 123900993: small subunit 18S ribosomal RNA [K01979]
* 123900994: small subunit 18S ribosomal RNA [K01979]
* 123900995: small subunit 18S ribosomal RNA [K01979]
* 123900996: small subunit 18S ribosomal RNA [K01979]
* 123900997: small subunit 18S ribosomal RNA [K01979]
* 123900999: small subunit 18S ribosomal RNA [K01979]
* 123901000: small subunit 18S ribosomal RNA [K01979]
* 123901001: small subunit 18S ribosomal RNA [K01979]
* 123901002: small subunit 18S ribosomal RNA [K01979]
* 123901003: small subunit 18S ribosomal RNA [K01979]
* 123901004: small subunit 18S ribosomal RNA [K01979]
* 123901005: small subunit 18S ribosomal RNA [K01979]
* 123901006: small subunit 18S ribosomal RNA [K01979]
* 123901007: small subunit 18S ribosomal RNA [K01979]
* 123901009: small subunit 18S ribosomal RNA [K01979]
* 123901011: small subunit 18S ribosomal RNA [K01979]
* 123901012: small subunit 18S ribosomal RNA [K01979]
* 123901013: small subunit 18S ribosomal RNA [K01979]
* 123901014: small subunit 18S ribosomal RNA [K01979]
* 123901015: small subunit 18S ribosomal RNA [K01979]
* 123901016: small subunit 18S ribosomal RNA [K01979]
* 123901017: small subunit 18S ribosomal RNA [K01979]
* 123901018: small subunit 18S ribosomal RNA [K01979]
* 123901019: small subunit 18S ribosomal RNA [K01979]
* 123901020: small subunit 18S ribosomal RNA [K01979]
* 123901022: small subunit 18S ribosomal RNA [K01979]
* 123901023: small subunit 18S ribosomal RNA [K01979]
* 123901025: small subunit 18S ribosomal RNA [K01979]
* 123901026: small subunit 18S ribosomal RNA [K01979]
* 123901027: small subunit 18S ribosomal RNA [K01979]
* 123901028: small subunit 18S ribosomal RNA [K01979]
* 123901029: small subunit 18S ribosomal RNA [K01979]
* 123901030: small subunit 18S ribosomal RNA [K01979]
* 123901031: small subunit 18S ribosomal RNA [K01979]
* 123901032: small subunit 18S ribosomal RNA [K01979]
* 123901034: small subunit 18S ribosomal RNA [K01979]
* 123901035: small subunit 18S ribosomal RNA [K01979]
* 123901036: small subunit 18S ribosomal RNA [K01979]
* 123901037: small subunit 18S ribosomal RNA [K01979]
* 123901038: small subunit 18S ribosomal RNA [K01979]
* 123901039: small subunit 18S ribosomal RNA [K01979]
* 123901040: small subunit 18S ribosomal RNA [K01979]
* 123901041: small subunit 18S ribosomal RNA [K01979]
* 123901042: small subunit 18S ribosomal RNA [K01979]
* 123901043: small subunit 18S ribosomal RNA [K01979]
* 123901146: small subunit 18S ribosomal RNA [K01979]
* 123901147: small subunit 18S ribosomal RNA [K01979]
* 123901148: small subunit 18S ribosomal RNA [K01979]
* 123901149: small subunit 18S ribosomal RNA [K01979]
* 123901150: small subunit 18S ribosomal RNA [K01979]
* 123901152: small subunit 18S ribosomal RNA [K01979]
* 123901153: small subunit 18S ribosomal RNA [K01979]
* 123901154: small subunit 18S ribosomal RNA [K01979]
* 123901155: small subunit 18S ribosomal RNA [K01979]
* 123901156: small subunit 18S ribosomal RNA [K01979]
* 123901157: small subunit 18S ribosomal RNA [K01979]
* 123901158: small subunit 18S ribosomal RNA [K01979]
* 123901159: small subunit 18S ribosomal RNA [K01979]
* 123901160: small subunit 18S ribosomal RNA [K01979]
* 123901161: small subunit 18S ribosomal RNA [K01979]
* 123901163: small subunit 18S ribosomal RNA [K01979]
* 123901164: small subunit 18S ribosomal RNA [K01979]
* 123901229: small subunit 18S ribosomal RNA [K01979]
* 123901231: small subunit 18S ribosomal RNA [K01979]
* 123901232: small subunit 18S ribosomal RNA [K01979]
* 123901233: small subunit 18S ribosomal RNA [K01979]
* 123901234: small subunit 18S ribosomal RNA [K01979]
* 123901235: small subunit 18S ribosomal RNA [K01979]
* 123901236: small subunit 18S ribosomal RNA [K01979]
* 123901237: small subunit 18S ribosomal RNA [K01979]
* 123901238: small subunit 18S ribosomal RNA [K01979]
* 123901239: small subunit 18S ribosomal RNA [K01979]
* 123901240: small subunit 18S ribosomal RNA [K01979]
* 123901242: small subunit 18S ribosomal RNA [K01979]
* 123901243: small subunit 18S ribosomal RNA [K01979]
* 123901244: small subunit 18S ribosomal RNA [K01979]
* 123901245: small subunit 18S ribosomal RNA [K01979]
* 123901246: small subunit 18S ribosomal RNA [K01979]
* 123901392: small subunit 18S ribosomal RNA [K01979]
* 123901393: small subunit 18S ribosomal RNA [K01979]
* 123901395: small subunit 18S ribosomal RNA [K01979]
* 123901396: small subunit 18S ribosomal RNA [K01979]
* 123901397: small subunit 18S ribosomal RNA [K01979]
* 123901398: small subunit 18S ribosomal RNA [K01979]
* 123901399: small subunit 18S ribosomal RNA [K01979]
* 123901400: small subunit 18S ribosomal RNA [K01979]
* 123901401: small subunit 18S ribosomal RNA [K01979]
* 123901402: small subunit 18S ribosomal RNA [K01979]
* 123901403: small subunit 18S ribosomal RNA [K01979]
* 123901404: small subunit 18S ribosomal RNA [K01979]
* 123901407: small subunit 18S ribosomal RNA [K01979]
* 123901408: small subunit 18S ribosomal RNA [K01979]
* 123901409: small subunit 18S ribosomal RNA [K01979]
* 123901410: small subunit 18S ribosomal RNA [K01979]
* 123901411: small subunit 18S ribosomal RNA [K01979]
* 123901412: small subunit 18S ribosomal RNA [K01979]
* 123901413: small subunit 18S ribosomal RNA [K01979]
* 123901414: small subunit 18S ribosomal RNA [K01979]
* 123901415: small subunit 18S ribosomal RNA [K01979]
* 123901447: small subunit 18S ribosomal RNA [K01979]
* 123901448: small subunit 18S ribosomal RNA [K01979]
* 123901449: small subunit 18S ribosomal RNA [K01979]
* 123901450: small subunit 18S ribosomal RNA [K01979]
* 123901451: small subunit 18S ribosomal RNA [K01979]
* 123901452: small subunit 18S ribosomal RNA [K01979]
* 123901454: small subunit 18S ribosomal RNA [K01979]
* 123901455: small subunit 18S ribosomal RNA [K01979]
* 123901456: small subunit 18S ribosomal RNA [K01979]
* 123901458: small subunit 18S ribosomal RNA [K01979]
* 123901459: small subunit 18S ribosomal RNA [K01979]
* 123901460: small subunit 18S ribosomal RNA [K01979]
* 123901461: small subunit 18S ribosomal RNA [K01979]
* 123901462: small subunit 18S ribosomal RNA [K01979]
* 123901463: small subunit 18S ribosomal RNA [K01979]
* 123901464: small subunit 18S ribosomal RNA [K01979]
* 123901466: small subunit 18S ribosomal RNA [K01979]
* 123901563: small subunit 18S ribosomal RNA [K01979]
* 123901564: small subunit 18S ribosomal RNA [K01979]
* 123901565: small subunit 18S ribosomal RNA [K01979]
* 123901566: small subunit 18S ribosomal RNA [K01979]
* 123901569: small subunit 18S ribosomal RNA [K01979]
* 123901570: small subunit 18S ribosomal RNA [K01979]
* 123901571: small subunit 18S ribosomal RNA [K01979]
* 123901572: small subunit 18S ribosomal RNA [K01979]
* 123901573: small subunit 18S ribosomal RNA [K01979]
* 123901574: small subunit 18S ribosomal RNA [K01979]
* 123901575: small subunit 18S ribosomal RNA [K01979]
* 123901601: small subunit 18S ribosomal RNA [K01979]
* 123901603: small subunit 18S ribosomal RNA [K01979]
* 123901604: small subunit 18S ribosomal RNA [K01979]
* 123901605: small subunit 18S ribosomal RNA [K01979]
* 123901606: small subunit 18S ribosomal RNA [K01979]
* 123901607: small subunit 18S ribosomal RNA [K01979]
* 123901608: small subunit 18S ribosomal RNA [K01979]
* 123901609: small subunit 18S ribosomal RNA [K01979]
* 123901610: small subunit 18S ribosomal RNA [K01979]
* 123901611: small subunit 18S ribosomal RNA [K01979]
* 123901612: small subunit 18S ribosomal RNA [K01979]
* 123901614: small subunit 18S ribosomal RNA [K01979]
* 123901615: small subunit 18S ribosomal RNA [K01979]
* 123901658: small subunit 18S ribosomal RNA [K01979]
* 123901659: small subunit 18S ribosomal RNA [K01979]
* 123901661: small subunit 18S ribosomal RNA [K01979]
* 123901663: small subunit 18S ribosomal RNA [K01979]
* 123901664: small subunit 18S ribosomal RNA [K01979]
* 123901665: small subunit 18S ribosomal RNA [K01979]
* 123901666: small subunit 18S ribosomal RNA [K01979]
* 123901667: small subunit 18S ribosomal RNA [K01979]
* 123901669: small subunit 18S ribosomal RNA [K01979]
* 123901670: small subunit 18S ribosomal RNA [K01979]
* 123901671: small subunit 18S ribosomal RNA [K01979]
* 123901672: small subunit 18S ribosomal RNA [K01979]
* 123901699: small subunit 18S ribosomal RNA [K01979]
* 123901707: small subunit 18S ribosomal RNA [K01979]
* 123901708: small subunit 18S ribosomal RNA [K01979]
* 123901709: small subunit 18S ribosomal RNA [K01979]
* 123901710: small subunit 18S ribosomal RNA [K01979]
* 123901712: small subunit 18S ribosomal RNA [K01979]
* 123901713: small subunit 18S ribosomal RNA [K01979]
* 123901714: small subunit 18S ribosomal RNA [K01979]
* 123901716: small subunit 18S ribosomal RNA [K01979]
* 123901717: small subunit 18S ribosomal RNA [K01979]
* 123901718: small subunit 18S ribosomal RNA [K01979]
* 123901749: small subunit 18S ribosomal RNA [K01979]
* 123901750: small subunit 18S ribosomal RNA [K01979]
* 123901751: small subunit 18S ribosomal RNA [K01979]
* 123901752: small subunit 18S ribosomal RNA [K01979]
* 123901753: small subunit 18S ribosomal RNA [K01979]
* 123901754: small subunit 18S ribosomal RNA [K01979]
* 123901755: small subunit 18S ribosomal RNA [K01979]
* 123901757: small subunit 18S ribosomal RNA [K01979]
* 123901775: small subunit 18S ribosomal RNA [K01979]
* 123901776: small subunit 18S ribosomal RNA [K01979]
* 123901777: small subunit 18S ribosomal RNA [K01979]
* 123901778: small subunit 18S ribosomal RNA [K01979]
* 123901779: small subunit 18S ribosomal RNA [K01979]
* 123901780: small subunit 18S ribosomal RNA [K01979]
* 123901781: small subunit 18S ribosomal RNA [K01979]
* 123901798: small subunit 18S ribosomal RNA [K01979]
* 123901799: small subunit 18S ribosomal RNA [K01979]
* 123901800: small subunit 18S ribosomal RNA [K01979]
* 123901801: small subunit 18S ribosomal RNA [K01979]
* 123901802: small subunit 18S ribosomal RNA [K01979]
* 123901803: small subunit 18S ribosomal RNA [K01979]
* 123901804: small subunit 18S ribosomal RNA [K01979]
* 123901820: small subunit 18S ribosomal RNA [K01979]
* 123901821: small subunit 18S ribosomal RNA [K01979]
* 123901823: small subunit 18S ribosomal RNA [K01979]
* 123901824: small subunit 18S ribosomal RNA [K01979]
* 123901825: small subunit 18S ribosomal RNA [K01979]
* 123901826: small subunit 18S ribosomal RNA [K01979]
* 123901827: small subunit 18S ribosomal RNA [K01979]
* 123901843: small subunit 18S ribosomal RNA [K01979]
* 123901844: small subunit 18S ribosomal RNA [K01979]
* 123901845: small subunit 18S ribosomal RNA [K01979]
* 123901846: small subunit 18S ribosomal RNA [K01979]
* 123901847: small subunit 18S ribosomal RNA [K01979]
* 123901848: small subunit 18S ribosomal RNA [K01979]
* 123901849: small subunit 18S ribosomal RNA [K01979]
* 123901884: small subunit 18S ribosomal RNA [K01979]
* 123901885: small subunit 18S ribosomal RNA [K01979]
* 123901886: small subunit 18S ribosomal RNA [K01979]
* 123901887: small subunit 18S ribosomal RNA [K01979]
* 123901888: small subunit 18S ribosomal RNA [K01979]
* 123901889: small subunit 18S ribosomal RNA [K01979]
* 123901904: small subunit 18S ribosomal RNA [K01979]
* 123901905: small subunit 18S ribosomal RNA [K01979]
* 123901906: small subunit 18S ribosomal RNA [K01979]
* 123901907: small subunit 18S ribosomal RNA [K01979]
* 123901908: small subunit 18S ribosomal RNA [K01979]
* 123901910: small subunit 18S ribosomal RNA [K01979]
* 123901925: small subunit 18S ribosomal RNA [K01979]
* 123901926: small subunit 18S ribosomal RNA [K01979]
* 123901927: small subunit 18S ribosomal RNA [K01979]
* 123901928: small subunit 18S ribosomal RNA [K01979]
* 123901929: small subunit 18S ribosomal RNA [K01979]
* 123901945: small subunit 18S ribosomal RNA [K01979]
* 123901946: small subunit 18S ribosomal RNA [K01979]
* 123901947: small subunit 18S ribosomal RNA [K01979]
* 123901948: small subunit 18S ribosomal RNA [K01979]
* 123901949: small subunit 18S ribosomal RNA [K01979]
* 123901964: small subunit 18S ribosomal RNA [K01979]
* 123901965: small subunit 18S ribosomal RNA [K01979]
* 123901966: small subunit 18S ribosomal RNA [K01979]
* 123901967: small subunit 18S ribosomal RNA [K01979]
* 123901968: small subunit 18S ribosomal RNA [K01979]
* 123901980: small subunit 18S ribosomal RNA [K01979]
* 123901981: small subunit 18S ribosomal RNA [K01979]
* 123901982: small subunit 18S ribosomal RNA [K01979]
* 123901983: small subunit 18S ribosomal RNA [K01979]
* 123901984: small subunit 18S ribosomal RNA [K01979]
* 123901985: small subunit 18S ribosomal RNA [K01979]
* 123902000: small subunit 18S ribosomal RNA [K01979]
* 123902001: small subunit 18S ribosomal RNA [K01979]
* 123902002: small subunit 18S ribosomal RNA [K01979]
* 123902003: small subunit 18S ribosomal RNA [K01979]
* 123902005: small subunit 18S ribosomal RNA [K01979]
* 123902018: small subunit 18S ribosomal RNA [K01979]
* 123902019: small subunit 18S ribosomal RNA [K01979]
* 123902020: small subunit 18S ribosomal RNA [K01979]
* 123902021: small subunit 18S ribosomal RNA [K01979]
* 123902022: small subunit 18S ribosomal RNA [K01979]
* 123902033: small subunit 18S ribosomal RNA [K01979]
* 123902034: small subunit 18S ribosomal RNA [K01979]
* 123902035: small subunit 18S ribosomal RNA [K01979]
* 123902036: small subunit 18S ribosomal RNA [K01979]
* 123902037: small subunit 18S ribosomal RNA [K01979]
* 123902048: small subunit 18S ribosomal RNA [K01979]
* 123902049: small subunit 18S ribosomal RNA [K01979]
* 123902050: small subunit 18S ribosomal RNA [K01979]
* 123902051: small subunit 18S ribosomal RNA [K01979]
* 123902052: small subunit 18S ribosomal RNA [K01979]
* 123902067: small subunit 18S ribosomal RNA [K01979]
* 123902068: small subunit 18S ribosomal RNA [K01979]
* 123902069: small subunit 18S ribosomal RNA [K01979]
* 123902070: small subunit 18S ribosomal RNA [K01979]
* 123902071: small subunit 18S ribosomal RNA [K01979]
* 123902084: small subunit 18S ribosomal RNA [K01979]
* 123902085: small subunit 18S ribosomal RNA [K01979]
* 123902086: small subunit 18S ribosomal RNA [K01979]
* 123902087: small subunit 18S ribosomal RNA [K01979]
* 123902088: small subunit 18S ribosomal RNA [K01979]
* 123903468: small subunit 18S ribosomal RNA [K01979]
* 123903469: small subunit 18S ribosomal RNA [K01979]
* 123903470: small subunit 18S ribosomal RNA [K01979]
* 123903471: small subunit 18S ribosomal RNA [K01979]
* 123903472: small subunit 18S ribosomal RNA [K01979]
* 123903473: small subunit 18S ribosomal RNA [K01979]
* 123903474: small subunit 18S ribosomal RNA [K01979]
* 123903476: small subunit 18S ribosomal RNA [K01979]
* 123903477: small subunit 18S ribosomal RNA [K01979]
* 123903478: small subunit 18S ribosomal RNA [K01979]
* 123903479: small subunit 18S ribosomal RNA [K01979]
* 123903480: small subunit 18S ribosomal RNA [K01979]
* 123903481: small subunit 18S ribosomal RNA [K01979]
* 123903482: small subunit 18S ribosomal RNA [K01979]
* 123903484: small subunit 18S ribosomal RNA [K01979]
* 123903485: small subunit 18S ribosomal RNA [K01979]
* 123903486: small subunit 18S ribosomal RNA [K01979]
* 123903488: small subunit 18S ribosomal RNA [K01979]
* 123903489: small subunit 18S ribosomal RNA [K01979]
* 123903490: small subunit 18S ribosomal RNA [K01979]
* 123903491: small subunit 18S ribosomal RNA [K01979]
* 123903492: small subunit 18S ribosomal RNA [K01979]
* 123903493: small subunit 18S ribosomal RNA [K01979]
* 123903494: small subunit 18S ribosomal RNA [K01979]
* 123903495: small subunit 18S ribosomal RNA [K01979]
* 123903496: small subunit 18S ribosomal RNA [K01979]
* 123903497: small subunit 18S ribosomal RNA [K01979]
* 123903500: small subunit 18S ribosomal RNA [K01979]
* 123903501: small subunit 18S ribosomal RNA [K01979]
* 123903502: small subunit 18S ribosomal RNA [K01979]
* 123903503: small subunit 18S ribosomal RNA [K01979]
* 123903504: small subunit 18S ribosomal RNA [K01979]
* 123903505: small subunit 18S ribosomal RNA [K01979]
* 123903506: small subunit 18S ribosomal RNA [K01979]
* 123903507: small subunit 18S ribosomal RNA [K01979]
* 123903508: small subunit 18S ribosomal RNA [K01979]
* 123903509: small subunit 18S ribosomal RNA [K01979]
* 123903511: small subunit 18S ribosomal RNA [K01979]
* 123903512: small subunit 18S ribosomal RNA [K01979]
* 123903513: small subunit 18S ribosomal RNA [K01979]
* 123903514: small subunit 18S ribosomal RNA [K01979]
* 123903516: small subunit 18S ribosomal RNA [K01979]
* 123882615: large subunit 28S/25S ribosomal RNA [K01982]
* 123882617: large subunit 28S/25S ribosomal RNA [K01982]
* 123887880: large subunit 28S/25S ribosomal RNA [K01982]
* 123887881: large subunit 28S/25S ribosomal RNA [K01982]
* 123887882: large subunit 28S/25S ribosomal RNA [K01982]
* 123887883: large subunit 28S/25S ribosomal RNA [K01982]
* 123887884: large subunit 28S/25S ribosomal RNA [K01982]
* 123887885: large subunit 28S/25S ribosomal RNA [K01982]
* 123887886: large subunit 28S/25S ribosomal RNA [K01982]
* 123887887: large subunit 28S/25S ribosomal RNA [K01982]
* 123887889: large subunit 28S/25S ribosomal RNA [K01982]
* 123887890: large subunit 28S/25S ribosomal RNA [K01982]
* 123887891: large subunit 28S/25S ribosomal RNA [K01982]
* 123887892: large subunit 28S/25S ribosomal RNA [K01982]
* 123887893: large subunit 28S/25S ribosomal RNA [K01982]
* 123887895: large subunit 28S/25S ribosomal RNA [K01982]
* 123887896: large subunit 28S/25S ribosomal RNA [K01982]
* 123887897: large subunit 28S/25S ribosomal RNA [K01982]
* 123887898: large subunit 28S/25S ribosomal RNA [K01982]
* 123887899: large subunit 28S/25S ribosomal RNA [K01982]
* 123887901: large subunit 28S/25S ribosomal RNA [K01982]
* 123887902: large subunit 28S/25S ribosomal RNA [K01982]
* 123900440: large subunit 28S/25S ribosomal RNA [K01982]
* 123900441: large subunit 28S/25S ribosomal RNA [K01982]
* 123900442: large subunit 28S/25S ribosomal RNA [K01982]
* 123900445: large subunit 28S/25S ribosomal RNA [K01982]
* 123900446: large subunit 28S/25S ribosomal RNA [K01982]
* 123900456: large subunit 28S/25S ribosomal RNA [K01982]
* 123900457: large subunit 28S/25S ribosomal RNA [K01982]
* 123900458: large subunit 28S/25S ribosomal RNA [K01982]
* 123900461: large subunit 28S/25S ribosomal RNA [K01982]
* 123900462: large subunit 28S/25S ribosomal RNA [K01982]
* 123900472: large subunit 28S/25S ribosomal RNA [K01982]
* 123900473: large subunit 28S/25S ribosomal RNA [K01982]
* 123900474: large subunit 28S/25S ribosomal RNA [K01982]
* 123900475: large subunit 28S/25S ribosomal RNA [K01982]
* 123900476: large subunit 28S/25S ribosomal RNA [K01982]
* 123900478: large subunit 28S/25S ribosomal RNA [K01982]
* 123900488: large subunit 28S/25S ribosomal RNA [K01982]
* 123900489: large subunit 28S/25S ribosomal RNA [K01982]
* 123900490: large subunit 28S/25S ribosomal RNA [K01982]
* 123900492: large subunit 28S/25S ribosomal RNA [K01982]
* 123900503: large subunit 28S/25S ribosomal RNA [K01982]
* 123900504: large subunit 28S/25S ribosomal RNA [K01982]
* 123900505: large subunit 28S/25S ribosomal RNA [K01982]
* 123900506: large subunit 28S/25S ribosomal RNA [K01982]
* 123900507: large subunit 28S/25S ribosomal RNA [K01982]
* 123900518: large subunit 28S/25S ribosomal RNA [K01982]
* 123900519: large subunit 28S/25S ribosomal RNA [K01982]
* 123900520: large subunit 28S/25S ribosomal RNA [K01982]
* 123900521: large subunit 28S/25S ribosomal RNA [K01982]
* 123900522: large subunit 28S/25S ribosomal RNA [K01982]
* 123900534: large subunit 28S/25S ribosomal RNA [K01982]
* 123900535: large subunit 28S/25S ribosomal RNA [K01982]
* 123900536: large subunit 28S/25S ribosomal RNA [K01982]
* 123900537: large subunit 28S/25S ribosomal RNA [K01982]
* 123900547: large subunit 28S/25S ribosomal RNA [K01982]
* 123900548: large subunit 28S/25S ribosomal RNA [K01982]
* 123900549: large subunit 28S/25S ribosomal RNA [K01982]
* 123900562: large subunit 28S/25S ribosomal RNA [K01982]
* 123900563: large subunit 28S/25S ribosomal RNA [K01982]
* 123900564: large subunit 28S/25S ribosomal RNA [K01982]
* 123900565: large subunit 28S/25S ribosomal RNA [K01982]
* 123900577: large subunit 28S/25S ribosomal RNA [K01982]
* 123900578: large subunit 28S/25S ribosomal RNA [K01982]
* 123900579: large subunit 28S/25S ribosomal RNA [K01982]
* 123900580: large subunit 28S/25S ribosomal RNA [K01982]
* 123900581: large subunit 28S/25S ribosomal RNA [K01982]
* 123900593: large subunit 28S/25S ribosomal RNA [K01982]
* 123900594: large subunit 28S/25S ribosomal RNA [K01982]
* 123900595: large subunit 28S/25S ribosomal RNA [K01982]
